Organism: Triticum dicoccoides

Inferred computationally, by protein orthology, from the curated rice pathway; names of forms and residue numbers follow that pathway's proteins.

Steps:

Reaction 1: Conversion of Glu-6P into Inositol-3P
Inputs: Glc6P
Outputs: I3P
Takes place in: cytosol
Catalysed by: Homologues of MIPS1, inositol-3-phosphate synthase activity (EC 5.5.1.4)
Where:
  Glc6P = D-glucopyranose 6-phosphate
  I3P = 1D-myo-inositol 3-phosphate
  Homologues of MIPS1 = any of LOC119284757, LOC119291410
Leads on, in another pathway, to: Conversion of Inositol-3P into InsP2

Genes (2): LOC119284757, LOC119291410

Pathway: Myo-inositol biosynthesis
Plant Reactome R-TDI-1119378; GO: inositol biosynthetic process (GO:0006021)

Parent pathway: Secondary metabolism